Protein homeostasis > ubiquitin-proteasome system > membrane-associated protein degradation > ER-associated protein degradation (ERAD) > substrate processing > ubiquitin-binding adaptor (UFD3)
Triticum turgidum, MapMan bin assignment (PLAZA 5.0)

Identifier: 19.2.4.2.3.2
Parent bin: Protein homeostasis > ubiquitin-proteasome system > membrane-associated protein degradation > ER-associated protein degradation (ERAD) > substrate processing

Genes assigned to this bin (3):
- TRITD2Bv1G126180
- TRITD2Av1G151980
- TRITD5Av1G136800
